Organism: Mixta gaviniae. Proteins placed by automatic annotation (unreviewed entries).

Sub-pathway: ppGpp from GDP
Step 1 of 1: guanosine-3',5'-bis(diphosphate) 3'-diphosphatase (EC 3.1.7.2). Genes: C2E15_20955 (A0A2L0IL15)
  guanosine 3',5'-bis(diphosphate) + H2O = GDP + diphosphate + H(+) [RHEA:14253]

Sub-pathway: ppGpp from GTP
Step 2 of 2: guanosine-5'-triphosphate,3'-diphosphate diphosphatase (EC 3.6.1.40). Genes: gppA (C2E15_20390, A0A1X1E4P4)
  guanosine 3'-diphosphate 5'-triphosphate + H2O = guanosine 3',5'-bis(diphosphate) + phosphate + H(+) [RHEA:13073]

Pathway: ppGpp biosynthesis (purine metabolism) in Mixta gaviniae.
